A KEGG organism pathway
Organism: Marinomonas posidonica (Prokaryotes > Bacteria > other Gammaproteobacteria > Marinomonas)
The steps and any description are KEGG's general ones. This genome's genes are matched to them by orthology.
Only part of this genome's gene assignments is listed here.

## Reactions
- 5-Aminopentanoate <=> 5-Oxopentanoate. 5-Aminopentanoate + 2-Oxoglutarate <=> 5-Oxopentanoate + L-Glutamate (R02274, EC 2.6.1.48). Catalysed by 4-aminobutyrate aminotransferase / (S)-3-amino-2-methylpropionate transaminase / 5-aminovalerate transaminase: Mar181_0037.
- Crotonoyl-CoA => (S)-3-Hydroxybutanoyl-CoA. (S)-3-Hydroxybutanoyl-CoA <=> Crotonoyl-CoA + H2O (R03026, EC 4.2.1.17). Catalysed by 3-hydroxyacyl-CoA dehydrogenase / enoyl-CoA hydratase / 3-hydroxybutyryl-CoA epimerase / enoyl-CoA isomerase: Mar181_2192.
- (S)-3-Hydroxybutanoyl-CoA <=> Acetoacetyl-CoA. (S)-3-Hydroxybutanoyl-CoA + NAD+ <=> Acetoacetyl-CoA + NADH + H+ (R01975, EC 1.1.1.35). Catalysed by 3-hydroxyacyl-CoA dehydrogenase / enoyl-CoA hydratase / 3-hydroxybutyryl-CoA epimerase / enoyl-CoA isomerase: Mar181_2192.
- Acetoacetyl-CoA => Acetyl-CoA. 2 Acetyl-CoA <=> CoA + Acetoacetyl-CoA (R00238, EC 2.3.1.9). Catalysed by acetyl-CoA C-acetyltransferase: Mar181_1011.
- L-Lysine <=> D-Lysine (R00460, EC 5.1.1.10). Catalysed by amino-acid racemase: Mar181_2684.
- Delta1-Piperideine-2-carboxylate => L-Pipecolate. L-Pipecolate + NADP+ <=> Delta1-Piperideine-2-carboxylate + NADPH + H+ (R02203, EC 1.5.1.21). Catalysed by delta1-piperideine-2-carboxylate reductase: Mar181_0040.
- [Dihydrolipoyllysine-residue succinyltransferase] S-glutaryldihydrolipoyllysine => Glutaryl-CoA. Glutaryl-CoA + Enzyme N6-(dihydrolipoyl)lysine <=> CoA + [Dihydrolipoyllysine-residue succinyltransferase] S-glutaryldihydrolipoyllysine (R02571, EC 2.3.1.61). Catalysed by 2-oxoglutarate dehydrogenase E2 component (dihydrolipoamide succinyltransferase): Mar181_1269.

This pathway is Lysine degradation - Marinomonas posidonica.
KEGG pathway mpc00310
Class: Metabolism > Amino acid metabolism
